# beta-Lactam resistance - Treponema denticola
KEGG pathway tde01501
Organism: Treponema denticola (Prokaryotes > Bacteria > Spirochaetota > Treponema)
The steps and any description are KEGG's general ones. This genome's genes are matched to them by orthology.
Class: Human Diseases > Drug resistance: antimicrobial

[Interactions and regulation (reference wiring, genes placed by orthology)]
  beta-Lactam antibiotics inhibits TDE_1741 [mrcA], TDE_1352 [mrdA] and TDE_1314 [ftsI].
  beta-Lactam antibiotics indirectly activates TDE_2049 [oppA] group (TDE_2049 [oppA], TDE_0639 [oppB], TDE_0638 [oppC], TDE_0637 [oppD], TDE_0636 [oppF], TDE_1067 [oppF]).
  TDE_2049 [oppA] group indirectly activates TDE_0024 [nagZ]/TDE_1221 [nagZ].

[Genes]
  TDE_0024: glycosyl hydrolase, family 3 [K01207; EC 3.2.1.52]
  TDE_1221: glycosyl hydrolase, family 3 [K01207; EC 3.2.1.52]
  TDE_2049: bacterial extracellular solute-binding proteins, family 5 [K15580]
  TDE_0639: oligopeptide/dipeptide ABC transporter, permease protein [K15581]
  TDE_0638: oligopeptide/dipeptide ABC transporter, permease protein [K15582]
  TDE_0637: oligopeptide/dipeptide ABC transporter, ATP-binding protein [K15583]
  TDE_0636: oligopeptide/dipeptide ABC transporter, ATP-binding protein [K10823]
  TDE_1067: oligopeptide/dipeptide ABC transporter, ATP-binding protein [K10823]
  TDE_1741: penicillin-binding protein [K05366; EC 2.4.99.28, 3.4.16.4]
  TDE_1352: penicillin-binding protein [K05515; EC 3.4.16.4]
  TDE_1314: penicillin-binding protein [K03587; EC 3.4.16.4]
